Spermidine biosynthesis in Thiocapsa rosea

Class: Amine and polyamine biosynthesis. Proteins placed by automatic annotation (unreviewed entries).

Sub-pathway: spermidine from putrescine
Step 1 of 1: spermidine synthase (EC 2.5.1.16). Genes: speE (BDD21_1674, A0A495V4G7)
  S-adenosyl 3-(methylsulfanyl)propylamine + putrescine = S-methyl-5'-thioadenosine + spermidine + H(+) [RHEA:12721]
